Glycolysis in Pseudoalteromonas rubra

Class: Carbohydrate degradation. Proteins placed by automatic annotation (unreviewed entries).

Sub-pathway: D-glyceraldehyde 3-phosphate and glycerone phosphate from D-glucose
Step 2 of 4: glucose-6-phosphate isomerase (EC 5.3.1.9). Genes: pgi (TW77_06785, A0A0F4QST7)
  alpha-D-glucose 6-phosphate = beta-D-fructose 6-phosphate [RHEA:11816]
Step 3 of 4: 6-phosphofructokinase (EC 2.7.1.11). Genes: TW77_14415 (A0A0F4QJ95)
  beta-D-fructose 6-phosphate + ATP = beta-D-fructose 1,6-bisphosphate + ADP + H(+) [RHEA:16109]
Step 4 of 4: fructose-bisphosphate aldolase (EC 4.1.2.13). Genes: TW77_17120 (A0A0F4QJV4)
  beta-D-fructose 1,6-bisphosphate = D-glyceraldehyde 3-phosphate + dihydroxyacetone phosphate [RHEA:14729]

Sub-pathway: D-glyceraldehyde 3-phosphate from glycerone phosphate
Step 1 of 1: triose-phosphate isomerase (EC 5.3.1.1). Genes: tpiA (TW77_14850, A0A0F4QK06)
  D-glyceraldehyde 3-phosphate = dihydroxyacetone phosphate [RHEA:18585]

Sub-pathway: pyruvate from D-glyceraldehyde 3-phosphate
Step 2 of 5: phosphoglycerate kinase (EC 2.7.2.3). Genes: pgk (TW77_17125, A0A0F4QGX1)
  (2R)-3-phosphoglycerate + ATP = (2R)-3-phospho-glyceroyl phosphate + ADP [RHEA:14801]
Step 3 of 5: phosphoglycerate mutase (2,3-diphosphoglycerate-dependent) (EC 5.4.2.11); phosphoglycerate mutase (2,3-diphosphoglycerate-independent) (EC 5.4.2.12). Genes: gpmI (TW77_17030, A0A0F4QI27)
  (2R)-2-phosphoglycerate = (2R)-3-phosphoglycerate [RHEA:15901]
Step 4 of 5: phosphopyruvate hydratase (EC 4.2.1.11). Genes: eno (TW77_02915, A0A0F4R0G4)
  (2R)-2-phosphoglycerate = phosphoenolpyruvate + H2O [RHEA:10164]
Step 5 of 5: pyruvate kinase (EC 2.7.1.40). Genes: TW77_07505 (A0A0F4QQW1)
  pyruvate + ATP = phosphoenolpyruvate + ADP + H(+) [RHEA:18157]
